Organism: Sinobaca qinghaiensis. Proteins placed by automatic annotation (unreviewed entries).

Other members. Genes: ATL39_1919 (A0A419V513)

Pathway: staphyloxanthin biosynthesis (carotenoid biosynthesis) in Sinobaca qinghaiensis.
